Pyridoxine 5'-phosphate biosynthesis in Solemya pervernicosa gill symbiont

Class: Cofactor biosynthesis. Proteins placed by automatic annotation (unreviewed entries).

Sub-pathway: pyridoxine 5'-phosphate from D-erythrose 4-phosphate
Step 3 of 5: phosphoserine transaminase (EC 2.6.1.52). Genes: serC (BOW53_10425, A0A1T2L3P0)
  O-phospho-L-serine + 2-oxoglutarate = 3-phosphooxypyruvate + L-glutamate [RHEA:14329]
  4-(phosphooxy)-L-threonine + 2-oxoglutarate = (R)-3-hydroxy-2-oxo-4-phosphooxybutanoate + L-glutamate [RHEA:16573]
Step 4 of 5: 4-hydroxythreonine-4-phosphate dehydrogenase (EC 1.1.1.262). Genes: pdxA (BOW53_09595, A0A1T2L4E0)
  4-(phosphooxy)-L-threonine + NAD(+) = 3-amino-2-oxopropyl phosphate + CO2 + NADH [RHEA:32275]
Step 5 of 5: pyridoxine 5'-phosphate synthase (EC 2.6.99.2). Genes: pdxJ (BOW53_01450, A0A1T2LAB6)
  3-amino-2-oxopropyl phosphate + 1-deoxy-D-xylulose 5-phosphate = pyridoxine 5'-phosphate + phosphate + 2 H2O + H(+) [RHEA:15265]
